# RNA biosynthesis > transcriptional regulation > Homeobox  transcription factor superfamily > transcription factor (KNOX)

Organism: Elaeis guineensis
Source: MapMan bin assignment (PLAZA 5.0)

Genes assigned to this bin (15):
p5.00_sc00123_p0027, p5.00_sc39476_p0001, p5.00_sc00007_p0270, p5.00_sc00080_p0036, p5.00_sc00011_p0117, p5.00_sc00002_p0436, p5.00_sc00044_p0090, p5.00_sc00029_p0063, p5.00_sc00016_p0014, p5.00_sc00011_p0118, p5.00_sc09081_p0001, p5.00_sc00037_p0026, p5.00_sc00019_p0069, p5.00_sc00005_p0035, p5.00_sc00030_p0073

Identifier: 15.5.3.4
Parent bin: RNA biosynthesis > transcriptional regulation > Homeobox  transcription factor superfamily
